XMP biosynthesis via de novo pathway in Hydromonas duriensis

Class: Purine metabolism. Proteins placed by automatic annotation (unreviewed entries).

Sub-pathway: XMP from IMP
Step 1 of 1: IMP dehydrogenase (EC 1.1.1.205). Genes: guaB (DFR44_13318, A0A4R6Y4Q4)
  IMP + NAD(+) + H2O = XMP + NADH + H(+) [RHEA:11708]
